Pentose phosphate pathway in Brucella anthropi ATCC 49188

Class: Carbohydrate degradation. Proteins placed by automatic annotation (unreviewed entries).

Sub-pathway: D-ribose 5-phosphate from D-ribulose 5-phosphate (non-oxidative stage)
Step 1 of 1: ribose-5-phosphate isomerase (EC 5.3.1.6). Genes: rpiA (Oant_2092, A6X0Q4)
  aldehydo-D-ribose 5-phosphate = D-ribulose 5-phosphate [RHEA:14657]

Sub-pathway: D-ribulose 5-phosphate from D-glucose 6-phosphate (oxidative stage)
Step 1 of 3: glucose-6-phosphate dehydrogenase (NADP(+)) (EC 1.1.1.49); glucose-6-phosphate dehydrogenase [NAD(P)(+)] (EC 1.1.1.363). Genes: zwf (Oant_3956, A6X607)
  D-glucose 6-phosphate + NADP(+) = 6-phospho-D-glucono-1,5-lactone + NADPH + H(+) [RHEA:15841]
Step 2 of 3: 6-phosphogluconolactonase (EC 3.1.1.31). Genes: pgl (Oant_3957, A6X608)
  6-phospho-D-glucono-1,5-lactone + H2O = 6-phospho-D-gluconate + H(+) [RHEA:12556]
Step 3 of 3: phosphogluconate dehydrogenase (NADP(+)-dependent, decarboxylating) (EC 1.1.1.44). Genes: Oant_4233 (A6X6S9)
  6-phospho-D-gluconate + NADP(+) = D-ribulose 5-phosphate + CO2 + NADPH [RHEA:10116]
